Organism: Brassica rapa
Source: MapMan bin assignment (PLAZA 5.0)

Genes assigned to this bin (27):
BraA02t06733Z BraA02t07069Z BraA02t07872Z BraA03t11760Z BraA04t15917Z BraA04t16262Z BraA05t19554Z BraA06t23622Z BraA06t24729Z BraA07t29322Z BraA07t29324Z BraA07t29326Z BraA07t30136Z BraA07t30192Z BraA07t30505Z BraA07t31680Z BraA08t32464Z BraA09t38018Z BraA09t40649Z BraA09t40663Z BraA09t40664Z BraA09t40665Z BraA09t40666Z BraA09t40771Z BraA09t41375Z
BraA09t42182Z BraA10t42689Z

MapMan bin: Protein homeostasis > ubiquitin-proteasome system > ubiquitin-fold protein conjugation > Cullin-based ubiquitylation complexes > SKP1-CUL1-FBX (SCF) E3 ubiquitin ligase complexes > target protein binding component SKP1/ASK1
Identifier: 19.2.2.8.1.2
Parent bin: Protein homeostasis > ubiquitin-proteasome system > ubiquitin-fold protein conjugation > Cullin-based ubiquitylation complexes > SKP1-CUL1-FBX (SCF) E3 ubiquitin ligase complexes
